Fatty acid activation in Clostridium cellulosi
Subsystem of EMBL GEMs Clostridium cellulosi, a genome-scale metabolic model of Clostridium cellulosi. It holds 3 reactions and 2 genes.
The model file names no subsystems; reactions are grouped by the subsystem or pathway that their identifiers have in BiGG, VMH, KEGG or MetaCyc, so a group may be only a fragment of its pathway.

1. Fatty acid  CoA ligase  hexadecanoate (FACOAL160), EC 6.2.1.3
   ATP + CoA + Hexadecanoate (n-C16:0) => AMP + Palmitoyl-CoA (n-C16:0CoA) + Diphosphate  (cytosol)
   Genes: WP_045085629.1 or WP_045086025.1

2. Fatty acid  CoA ligase  hexadecenoate (FACOAL161)
   ATP + CoA + Hexadecenoate (n-C16:1) => AMP + Hexadecenoyl-CoA (n-C16:1CoA) + Diphosphate  (cytosol)
   Genes: WP_045085629.1 or WP_045086025.1

3. Fatty acid  CoA ligase  octadecenoate (FACOAL181)
   ATP + CoA + Octadecenoate (n-C18:1) => AMP + Octadecenoyl-CoA (n-C18:1CoA) + Diphosphate  (cytosol)
   Genes: WP_045085629.1 or WP_045086025.1

Genes: WP_045085629.1, WP_045086025.1